One subsystem of 16bestgem Ectocarpus crouaniorum 2c MALE, a genome-scale metabolic model of Ectocarpus crouaniorum: 5 reactions and 24 genes.

1. UTP:alpha-D-glucose-1-phosphate uridylyltransferase
   UTP + α-D-glucopyranose 1-phosphate + H+ <-> diphosphate + UDP-α-D-glucose  (cytosol)
   Genes: (E_crouaniorum_2c_M_contig6_15575_1) or (E_crouaniorum_2c_M_contig17_3856_1) or (E_crouaniorum_2c_M_contig29_8456_1) or (E_crouaniorum_2c_M_contig1_232_1) or (E_crouaniorum_2c_M_contig66_16053_1) or (E_crouaniorum_2c_M_contig10_1338_1) or (E_crouaniorum_2c_M_contig66_16053_1 and E_crouaniorum_2c_M_contig17_3856_1) or (E_crouaniorum_2c_M_contig23_7017_1)

2. ATP:D-glucose 6-phosphotransferase
   D-glucopyranose + ATP -> D-glucopyranose 6-phosphate + ADP + H+  (cytosol)
   Genes: (E_crouaniorum_2c_M_contig2_5542_1) or (E_crouaniorum_2c_M_contig11_1520_1) or (E_crouaniorum_2c_M_contig24_7309_1) or (E_crouaniorum_2c_M_contig3_9301_1) or (E_crouaniorum_2c_M_contig55_14891_1)

3. alpha-D-Glucose 1-phosphate 1,6-phosphomutase
   α-D-glucopyranose 1-phosphate <-> D-glucopyranose 6-phosphate  (cytosol)
   Genes: (E_crouaniorum_2c_M_contig18_4458_1 and E_crouaniorum_2c_M_contig81_17089_1 and E_crouaniorum_2c_M_contig40_12356_1) or (E_crouaniorum_2c_M_contig18_4309_1) or (E_crouaniorum_2c_M_contig6_15575_1) or (E_crouaniorum_2c_M_contig4_11736_1) or (E_crouaniorum_2c_M_contig22_6649_1) or (E_crouaniorum_2c_M_contig7_16279_1)

4. beta-D-Glucose 6-phosphate ketol-isomerase
   α-D-glucose 6-phosphate <-> β-D-fructofuranose 6-phosphate  (cytosol)
   Genes: (E_crouaniorum_2c_M_contig8_17032_1 and E_crouaniorum_2c_M_contig25_7684_1) or (E_crouaniorum_2c_M_contig22_6421_1) or (E_crouaniorum_2c_M_contig25_7684_1) or (E_crouaniorum_2c_M_contig8_17032_1) or (E_crouaniorum_2c_M_contig22_6649_1)

5. RXN-14354
   a plant soluble heteroglycan + D-glucopyranose <-> a plant soluble heteroglycan + maltose  (cytosol)
   Genes: E_crouaniorum_2c_M_contig36_10960_1 and E_crouaniorum_2c_M_contig36_10959_1

Genes: E_crouaniorum_2c_M_contig6_15575_1, E_crouaniorum_2c_M_contig17_3856_1, E_crouaniorum_2c_M_contig29_8456_1, E_crouaniorum_2c_M_contig1_232_1, E_crouaniorum_2c_M_contig66_16053_1, E_crouaniorum_2c_M_contig10_1338_1, E_crouaniorum_2c_M_contig23_7017_1, E_crouaniorum_2c_M_contig2_5542_1, E_crouaniorum_2c_M_contig11_1520_1, E_crouaniorum_2c_M_contig24_7309_1, E_crouaniorum_2c_M_contig3_9301_1, E_crouaniorum_2c_M_contig55_14891_1, E_crouaniorum_2c_M_contig8_17032_1, E_crouaniorum_2c_M_contig25_7684_1, E_crouaniorum_2c_M_contig22_6421_1, E_crouaniorum_2c_M_contig22_6649_1, E_crouaniorum_2c_M_contig18_4458_1, E_crouaniorum_2c_M_contig81_17089_1, E_crouaniorum_2c_M_contig40_12356_1, E_crouaniorum_2c_M_contig18_4309_1, E_crouaniorum_2c_M_contig4_11736_1, E_crouaniorum_2c_M_contig7_16279_1, E_crouaniorum_2c_M_contig36_10960_1, E_crouaniorum_2c_M_contig36_10959_1

Subsystem: sucrose biosynthesis II